L-proline biosynthesis in Cryptococcus wingfieldii CBS 7118

Class: Amino-acid biosynthesis. Proteins placed by automatic annotation (unreviewed entries).

Sub-pathway: L-glutamate 5-semialdehyde from L-glutamate
Step 2 of 2: glutamate-5-semialdehyde dehydrogenase (EC 1.2.1.41). Genes: L198_02452 (A0A1E3JUJ3)
  L-glutamate 5-semialdehyde + phosphate + NADP(+) = L-glutamyl 5-phosphate + NADPH + H(+) [RHEA:19541]

Sub-pathway: L-glutamate 5-semialdehyde from L-ornithine
Step 1 of 1: ornithine aminotransferase (EC 2.6.1.13). Genes: L198_01650 (A0A1E3JZW0)
  a 2-oxocarboxylate + L-ornithine = L-glutamate 5-semialdehyde + an L-alpha-amino acid [RHEA:13877]

Sub-pathway: L-proline from L-glutamate 5-semialdehyde
Step 1 of 1: pyrroline-5-carboxylate reductase (EC 1.5.1.2). Genes: L198_01383 (A0A1E3JZB3)
  L-proline + NADP(+) = (S)-1-pyrroline-5-carboxylate + NADPH + 2 H(+) [RHEA:14109]
